Photobacterium_phosphoreum_MAG_01_testmultiplegenomes (TheMEMOLab/SalmonMicrobialGenomeAtlas_SMGA): Fatty Acid Degradation
Organism: Photobacterium phosphoreum
9 reactions and 3 genes.
The model file names no subsystems; reactions are grouped by the subsystem or pathway that their identifiers have in BiGG, VMH, KEGG or MetaCyc, so a group may be only a fragment of its pathway.

1. Acetyl CoA acetyl CoA C acetyltransferase (R_rxn00178), EC 2.3.1.9
   2 Acetyl-CoA -> CoA + Acetoacetyl-CoA  (cytosol)
   Genes: Photobacterium_phosphoreum_MAG_01__testmultiplegenomes.RAST.CDS.855

2. S 3 Hydroxybutanoyl CoA NAD plus oxidoreductase (R_rxn01451), EC 1.1.1.211, 1.1.1.35
   NAD+ + (S)-3-Hydroxybutanoyl-CoA <-> H+ + NADH + Acetoacetyl-CoA  (cytosol)
   Genes: Photobacterium_phosphoreum_MAG_01__testmultiplegenomes.RAST.CDS.854 or Photobacterium_phosphoreum_MAG_01__testmultiplegenomes.RAST.CDS.854

3. Palmitoyl CoA oxygen 2 oxidoreductase (R_rxn00946), EC 1.3.3.6, 1.3.8.9, 1.3.99.-
   H+ + FAD + Palmitoyl-CoA (n-C16:0CoA) <-> FADH2 + Trans-Hexadec-2-enoyl-CoA  (cytosol)
   Genes: Photobacterium_phosphoreum_MAG_01__testmultiplegenomes.RAST.CDS.636

4. S 3 Hydroxybutanoyl CoA hydro lyase (R_rxn02167), EC 4.2.1.-, 4.2.1.17, 4.2.1.55
   (S)-3-Hydroxybutanoyl-CoA -> H2O + Crotonoyl-CoA  (cytosol)
   Genes: Photobacterium_phosphoreum_MAG_01__testmultiplegenomes.RAST.CDS.854

5. S 3 Hydroxybutanoyl CoA 3 epimerase (R_rxn02345), EC 5.1.2.3
   (S)-3-Hydroxybutanoyl-CoA <-> 3hbcoa_R  (cytosol)
   Genes: Photobacterium_phosphoreum_MAG_01__testmultiplegenomes.RAST.CDS.854

6. Octanoyl CoA oxygen 2 oxidoreductase (R_rxn02679), EC 1.3.3.6, 1.3.99.-, 1.3.99.13
   H+ + FAD + Octanoyl-CoA (n-C8:0CoA) <-> FADH2 + Trans-Oct-2-enoyl-CoA  (cytosol)
   Genes: Photobacterium_phosphoreum_MAG_01__testmultiplegenomes.RAST.CDS.636

7. Tetradecanoyl CoA acceptor 2 3 oxidoreductase (R_rxn02803), EC 1.3.3.6, 1.3.99.-, 1.3.99.13
   H+ + FAD + Tetradecanoyl-CoA (n-C14:0CoA) <-> FADH2 + Trans-Tetradec-2-enoyl-CoA  (cytosol)
   Genes: Photobacterium_phosphoreum_MAG_01__testmultiplegenomes.RAST.CDS.636

8. Hexanoyl CoA acceptor 2 3 oxidoreductase (R_rxn03251), EC 1.3.3.6, 1.3.8.1, 1.3.99.-
   H+ + FAD + Hexanoyl-CoA (n-C6:0CoA) <-> FADH2 + Trans-Hex-2-enoyl-CoA  (cytosol)
   Genes: Photobacterium_phosphoreum_MAG_01__testmultiplegenomes.RAST.CDS.636

9. Decanoyl CoA acceptor 2 3 oxidoreductase (R_rxn03253), EC 1.3.3.6, 1.3.99.-, 1.3.99.13
   H+ + FAD + Decanoyl-CoA (n-C10:0CoA) <-> FADH2 + Trans-Dec-2-enoyl-CoA  (cytosol)
   Genes: Photobacterium_phosphoreum_MAG_01__testmultiplegenomes.RAST.CDS.636

Genes: Photobacterium_phosphoreum_MAG_01__testmultiplegenomes.RAST.CDS.855, Photobacterium_phosphoreum_MAG_01__testmultiplegenomes.RAST.CDS.636, Photobacterium_phosphoreum_MAG_01__testmultiplegenomes.RAST.CDS.854